Glucagon signaling in metabolic regulation

Organism: Gallus gallus
Source: Reactome R-GGA-163359; GO: cellular response to glucagon stimulus (GO:0071377)

Inferred computationally, by protein orthology, from the curated human pathway; names of forms and residue numbers follow that pathway's proteins.

References, PMID: 12626323

Part of: Integration of energy metabolism
Sub-pathways:
- PKA activation in glucagon signalling

Steps:

Reaction 1: Glucagon binds to Glucagon receptor
Equation: GCG(53-81) [extracellular region] + GCGR [plasma membrane] → GCGR:GCG(53-81) [plasma membrane]
Catalyst: GCGR [plasma membrane], glucagon receptor activity
Where:
  GCGR:GCG(53-81) = complex of GCG(53-81), GCGR
References, PMID: 2826231, 11946536, 8144028, 15464082
Leads on, in another pathway, to: Liganded Gq-activating GPCRs bind inactive heterotrimeric Gq (in G alpha (q) signalling events)

Genes (sub-pathways included) (7): GCG, GCGR, PRKACB, PRKAR1A, PRKAR1B, PRKAR2A, PRKAR2B